Glycerol degradation via glycerol kinase pathway in Toxostoma redivivum

Class: Polyol metabolism. Proteins placed by automatic annotation (unreviewed entries).

Other members. Genes: Gk_0 (TOXRED_R14278, A0A7K5IMT2), Gk_1 (TOXRED_R07176, A0A7K5JEJ7)
